Pathway: Protein processing in endoplasmic reticulum - Aspergillus flavus
KEGG pathway afv04141
Organism: Aspergillus flavus (Eukaryotes > Fungi > Ascomycetes > Eurotiomycetes)
Derived from the reference map by orthology, which does not show that the pathway is active here.
Class: Genetic Information Processing > Folding, sorting and degradation

Interactions and regulation (reference wiring, genes placed by orthology)
- Key: -> activation, -| inhibition, => induced expression, =| repressed expression, --- binding, -+- dissociation, ..> indirect effect, -/- lost interaction, ... state change.
- AFLA_007337 [SEC13]/AFLA_005951 [SEC31] --- AFLA_003574 [SEC23]/AFLA_001289 [SEC24]/AFLA_004098 [SEC24]; AFLA_000835 [SAR1]
- AFLA_003440 [ERO1LB] -> AFLA_012866 [PDIA1] group (AFLA_012866 [PDIA1], AFLA_000854 [PDIA6], AFLA_009563 [PDIA6], AFLA_007973 [EPS1])
- AFLA_001184 [BCAP31] --- AFLA_005246 [SEC61A]/AFLA_000823 [SEC61B]/AFLA_010361 [SEC61G]
- AFLA_011998 [NSFL1C] --- AFLA_011561 [VCP]
- AFLA_003630 [NPLOC4] --- AFLA_011561 [VCP]; AFLA_003671 [UFD1]

Genes
- AFLA_005246: hypothetical protein [K10956]
- AFLA_000823: hypothetical protein [K09481]
- AFLA_010361: hypothetical protein [K07342]
- AFLA_005923: hypothetical protein [K12275]
- AFLA_004055: hypothetical protein [K09540]
- AFLA_012832: hypothetical protein [K12666]
- AFLA_007035: hypothetical protein [K12667]
- AFLA_000706: hypothetical protein [K12668]
- AFLA_012882: hypothetical protein [K12669]
- AFLA_010192: hypothetical protein [K12670]
- AFLA_006832: hypothetical protein [K00730]
- AFLA_013451: hypothetical protein [K07151; EC 2.4.99.18]
- AFLA_004635: hypothetical protein [K01228; EC 3.2.1.106]
- AFLA_004040: hypothetical protein [K09486]
- AFLA_001433: hypothetical protein [K09490; EC 5.6.1.10]
- AFLA_010639: hypothetical protein [K09523]
- AFLA_008269: hypothetical protein [K14002]
- AFLA_011986: hypothetical protein [K05546; EC 3.2.1.207]
- AFLA_002871: hypothetical protein [K08288]
- AFLA_011044: hypothetical protein [K08054]
- AFLA_000448: hypothetical protein [K01230; EC 3.2.1.113]
- AFLA_001211: hypothetical protein [K01230; EC 3.2.1.113]
- AFLA_011175: hypothetical protein [K01230; EC 3.2.1.113]
- AFLA_001640: hypothetical protein [K23741; EC 3.2.1.209]
- AFLA_005855: hypothetical protein [K10082]
- AFLA_011592: hypothetical protein [K10080]
- AFLA_000835: hypothetical protein [K07953; EC 3.6.5.-]
- AFLA_007337: hypothetical protein [K14004]
- AFLA_005951: hypothetical protein [K14005]
- AFLA_003574: hypothetical protein [K14006]
- AFLA_001289: hypothetical protein [K14007]
- AFLA_004098: hypothetical protein [K14007]
- AFLA_007908: hypothetical protein [K11718; EC 2.4.1.-]
- AFLA_012866: hypothetical protein [K09580; EC 5.3.4.1]
- AFLA_000854: hypothetical protein [K09584; EC 5.3.4.1]
- AFLA_009563: hypothetical protein [K09584; EC 5.3.4.1]
- AFLA_007973: hypothetical protein [K13996; EC 5.3.4.1]
- AFLA_003440: hypothetical protein [K10976; EC 1.8.4.-]
- AFLA_006684: hypothetical protein [K10088]
- AFLA_001184: hypothetical protein [K14009]
- AFLA_004565: hypothetical protein [K13989]
- AFLA_011998: hypothetical protein [K14012]
- AFLA_011561: hypothetical protein [K13525]
- AFLA_003630: hypothetical protein [K14015]
- AFLA_003671: hypothetical protein [K14016]
- AFLA_002720: hypothetical protein [K03283]
- AFLA_013518: hypothetical protein [K03283]
- AFLA_000885: hypothetical protein [K09503]
- AFLA_011683: hypothetical protein [K09503]
- AFLA_007190: hypothetical protein [K09518]
- AFLA_012055: hypothetical protein [K04079]
- AFLA_004553: hypothetical protein [K09562]
- AFLA_013070: hypothetical protein [K13993]
- AFLA_010625: hypothetical protein [K13719; EC 3.1.2.-]
- AFLA_005273: hypothetical protein [K14018]
- AFLA_010715: hypothetical protein [K10839]
- AFLA_001222: hypothetical protein [K04523]
- AFLA_004356: hypothetical protein [K01456; EC 3.5.1.52]
- AFLA_007189: hypothetical protein [K10597; EC 2.3.2.27]
- AFLA_002496: hypothetical protein [K03237]
- AFLA_003754: hypothetical protein [K08852; EC 2.7.11.1, 3.1.26.-]
- AFLA_008229: hypothetical protein [K10661; EC 2.3.2.27]
- AFLA_011658: hypothetical protein [K10578; EC 2.3.2.23]
- AFLA_012999: hypothetical protein [K04554; EC 2.3.2.23]
- AFLA_013135: hypothetical protein [K10575; EC 2.3.2.23]
- AFLA_012042: hypothetical protein [K04555; EC 2.3.2.23]
- AFLA_005725: hypothetical protein [K14022]
- AFLA_003468: hypothetical protein [K10601; EC 2.3.2.27]
- AFLA_001197: hypothetical protein [K14026]
- AFLA_005734: hypothetical protein [K09561; EC 2.3.2.27]
- AFLA_010581: hypothetical protein [K06689; EC 2.3.2.23]
- AFLA_010686: hypothetical protein [K03868; EC 2.3.2.32]
- AFLA_002314: hypothetical protein [K03347]
- AFLA_010718: hypothetical protein [K03094]
